A KEGG organism pathway
Organism: Rhizobium indicum (Prokaryotes > Bacteria > Alphaproteobacteria > Rhizobium)
Derived from the reference map by orthology, which does not show that the pathway is active here.

[Reaction sequence 1]
1. 5-Phospho-alpha-D-ribose 1-diphosphate <=> 1-(5-Phospho-D-ribosyl)-ATP. 1-(5-Phospho-D-ribosyl)-ATP + Diphosphate <=> ATP + 5-Phospho-alpha-D-ribose 1-diphosphate (R01071, EC 2.4.2.17). Catalysed by ATP phosphoribosyltransferase: FFM53_008770; ATP phosphoribosyltransferase regulatory subunit: FFM53_008775.
2. 1-(5-Phospho-D-ribosyl)-ATP => Phosphoribosyl-AMP. 1-(5-Phospho-D-ribosyl)-ATP + H2O <=> Phosphoribosyl-AMP + Diphosphate (R04035, EC 3.6.1.31). Catalysed by phosphoribosyl-ATP pyrophosphohydrolase: FFM53_013120.
3. Phosphoribosyl-AMP => 5-(5-Phospho-D-ribosylaminoformimino)-1-(5-phosphoribosyl)-imidazole-4-carboxamide. Phosphoribosyl-AMP + H2O <=> 5-(5-Phospho-D-ribosylaminoformimino)-1-(5-phosphoribosyl)-imidazole-4-carboxamide (R04037, EC 3.5.4.19). Catalysed by phosphoribosyl-AMP cyclohydrolase: hisI (FFM53_000930).
4. 5-(5-Phospho-D-ribosylaminoformimino)-1-(5-phosphoribosyl)-imidazole-4-carboxamide <=> N-(5'-Phospho-D-1'-ribulosylformimino)-5-amino-1-(5''-phospho-D-ribosyl)-4-imidazolecarboxamide (R04640, EC 5.3.1.16). Catalysed by phosphoribosylformimino-5-aminoimidazole carboxamide ribotide isomerase: hisA (FFM53_013110).
5. N-(5'-Phospho-D-1'-ribulosylformimino)-5-amino-1-(5''-phospho-D-ribosyl)-4-imidazolecarboxamide => D-erythro-1-(Imidazol-4-yl)glycerol 3-phosphate. N-(5'-Phospho-D-1'-ribulosylformimino)-5-amino-1-(5''-phospho-D-ribosyl)-4-imidazolecarboxamide + L-Glutamine <=> D-erythro-1-(Imidazol-4-yl)glycerol 3-phosphate + 1-(5'-Phosphoribosyl)-5-amino-4-imidazolecarboxamide + L-Glutamate (R04558, EC 4.3.2.10). Catalysed by imidazole glycerol-phosphate synthase subunit HisF: hisF (FFM53_013115); imidazole glycerol-phosphate synthase subunit HisH: hisH (FFM53_013095).
6. D-erythro-1-(Imidazol-4-yl)glycerol 3-phosphate => 3-(Imidazol-4-yl)-2-oxopropyl phosphate. D-erythro-1-(Imidazol-4-yl)glycerol 3-phosphate <=> 3-(Imidazol-4-yl)-2-oxopropyl phosphate + H2O (R03457, EC 4.2.1.19). Catalysed by imidazoleglycerol-phosphate dehydratase: hisB (FFM53_013085).
7. 3-(Imidazol-4-yl)-2-oxopropyl phosphate <=> L-Histidinol phosphate. L-Histidinol phosphate + 2-Oxoglutarate <=> 3-(Imidazol-4-yl)-2-oxopropyl phosphate + L-Glutamate (R03243, EC 2.6.1.9). Catalysed by histidinol-phosphate aminotransferase: FFM53_005615, FFM53_013845, FFM53_015360.
8. L-Histidinol phosphate => L-Histidinol. L-Histidinol phosphate + H2O <=> L-Histidinol + Orthophosphate (R03013, EC 3.1.3.15). Catalysed by histidinol-phosphatase: hisN (FFM53_016735).
9. L-Histidinol => L-Histidinal. L-Histidinol + NAD+ <=> L-Histidinal + NADH + H+ (R03012, EC 1.1.1.23). Catalysed by histidinol dehydrogenase: hisD (FFM53_010120).
10. L-Histidinal => L-Histidine. L-Histidinal + H2O + NAD+ <=> L-Histidine + NADH + H+ (R01163, EC 1.1.1.23). Catalysed by histidinol dehydrogenase: hisD.

[Reaction sequence 2]
1. L-Histidine => Urocanate. L-Histidine <=> Urocanate + Ammonia (R01168, EC 4.3.1.3). Catalysed by histidine ammonia-lyase: FFM53_011420, hutH (FFM53_014670), FFM53_026450, hutH (FFM53_031425), FFM53_031470.
2. Urocanate => 4-Imidazolone-5-propanoate. 4-Imidazolone-5-propanoate <=> Urocanate + H2O (R02914, EC 4.2.1.49). Catalysed by urocanate hydratase: FFM53_011445, FFM53_031415.
3. 4-Imidazolone-5-propanoate => N-Formimino-L-glutamate. 4-Imidazolone-5-propanoate + H2O <=> N-Formimino-L-glutamate (R02288, EC 3.5.2.7). Catalysed by imidazolonepropionase: FFM53_031430.
4. N-Formimino-L-glutamate => N-Formyl-L-glutamate. N-Formimino-L-glutamate + H2O <=> N-Formyl-L-glutamate + Ammonia (R02286, EC 3.5.3.13). Catalysed by formimidoylglutamate deiminase: FFM53_031435.
5. N-Formyl-L-glutamate => L-Glutamate. N-Formyl-L-glutamate + H2O <=> Formate + L-Glutamate (R00525, EC 3.5.1.68). Catalysed by N-formylglutamate deformylase: hutG (FFM53_031420).

[Further reactions]
  L-Glutamate + L-Cysteine => gamma-L-Glutamyl-L-cysteine. ATP + L-Glutamate + L-Cysteine <=> ADP + Orthophosphate + gamma-L-Glutamyl-L-cysteine (R00894, EC 6.3.2.2). Catalysed by glutamate---cysteine ligase: FFM53_008885.
  Imidazole-4-acetaldehyde => Imidazole-4-acetate. Imidazole-4-acetaldehyde + NAD+ + H2O <=> Imidazole-4-acetate + NADH + H+ (R04065, EC 1.2.1.3). Catalysed by aldehyde dehydrogenase (NAD+): FFM53_024295, FFM53_027205.
  N-Methylhistamine => Methylimidazole acetaldehyde. N-Methylhistamine + H2O + Oxygen <=> Methylimidazole acetaldehyde + Ammonia + Hydrogen peroxide (R04674, EC 1.4.3.4). Catalysed by monoamine oxidase: FFM53_030520.

This pathway is Histidine metabolism - Rhizobium indicum.
KEGG pathway rii00340
Class: Metabolism > Amino acid metabolism

[Modules complete in this genome]
  Histidine biosynthesis, PRPP => histidine (M00026)
  Histidine degradation, histidine => N-formiminoglutamate => glutamate (M00045)
